(R)-mevalonate degradation in Salinimicrobium catena

Class: Metabolic intermediate metabolism. Proteins placed by automatic annotation (unreviewed entries).

Sub-pathway: (S)-3-hydroxy-3-methylglutaryl-CoA from (R)-mevalonate
Step 1 of 1: hydroxymethylglutaryl-CoA reductase (EC 1.1.1.88). Genes: SAMN04488034_101902 (A0A1H5JYP4)
  (R)-mevalonate + 2 NAD(+) + CoA = (3S)-3-hydroxy-3-methylglutaryl-CoA + 2 NADH + 2 H(+) [RHEA:14833]
